# RNA processing > messenger ribonucleoparticle (mRNP) export > mRNP remodeling

Organism: Salvia bowleyana
Source: MapMan bin assignment (PLAZA 5.0)

RNA processing > messenger ribonucleoparticle (mRNP) export > mRNP remodeling > ATP-dependent helicase (DBP5/LOS4) (1):
- SalBow3G4501

RNA processing > messenger ribonucleoparticle (mRNP) export > mRNP remodeling > regulatory factor (LNO1) (2):
SalBow3G1183, SalBow3G2955

Identifier: 16.10.3
Parent bin: RNA processing > messenger ribonucleoparticle (mRNP) export
Child terms with annotated genes: RNA processing > messenger ribonucleoparticle (mRNP) export > mRNP remodeling > ATP-dependent helicase (DBP5/LOS4) (1); RNA processing > messenger ribonucleoparticle (mRNP) export > mRNP remodeling > regulatory factor (LNO1) (2)
